L-cysteine biosynthesis in Sinomicrobium pectinilyticum

Class: Amino-acid biosynthesis. Proteins placed by automatic annotation (unreviewed entries).

Sub-pathway: L-cysteine from L-serine
Step 2 of 2: cysteine synthase (EC 2.5.1.47). Genes: cysM (ED312_17330, A0A3N0E372)
  O-acetyl-L-serine + hydrogen sulfide = L-cysteine + acetate [RHEA:14829]
